A KEGG organism pathway
Organism: Oceanimonas sp. GK1 (Prokaryotes > Bacteria > other Gammaproteobacteria > Oceanimonas)
Genes are placed on KEGG's reference pathway by orthology. The organism may not use every step.

Interactions and regulation (reference wiring, genes placed by orthology)
* D-Glucose is linked to GU3_13490 [crr] (relation type not given).
* GU3_13490 [crr] is linked to D-Glucose 6-phosphate (relation type not given).
* GU3_11800 [fruB] activates GU3_11790 [fruA] by phosphorylation.
* GU3_11795 [fruK] is linked to beta-D-Fructose 1,6-bisphosphate (relation type not given).
* N-Acetyl-D-glucosamine is linked to GU3_11920 [nagE] (relation type not given).
* GU3_11920 [nagE] is linked to N-Acetyl-D-glucosamine 6-phosphate (relation type not given).
* Maltose/D-Glucose is linked to GU3_13490 [crr] (relation type not given).
* GU3_13490 [crr] is linked to Maltose 6'-phosphate/D-Glucose 6-phosphate (relation type not given).
* GU3_04730 [ptsP] activates GU3_04140 [ptsO] by phosphorylation.
* GU3_04140 [ptsO] activates GU3_04150 [ptsN] by phosphorylation.
* Arbutin/Salicin/Cellobiose is linked to GU3_13490 [crr] (relation type not given).
* GU3_13490 [crr] is linked to Arbutin 6-phosphate/Salicin 6-phosphate/6-Phospho-beta-D-glucosyl-(1,4)-D-glucose (relation type not given).
* Nitrogen is linked to GU3_04150 [ptsN] (relation type not given).
* alpha,alpha-Trehalose is linked to GU3_13490 [crr] (relation type not given).
* GU3_13490 [crr] is linked to alpha,alpha'-Trehalose 6-phosphate (relation type not given).
* N-Acetylmuramate is linked to GU3_13490 [crr] (relation type not given).
* GU3_13490 [crr] is linked to N-Acetylmuramic acid 6-phosphate (relation type not given).

Genes
* GU3_13490: PTS system glucose-specific transporter subunit [K02777; EC 2.7.1.-]
* GU3_11920: PTS system N-acetylglucosamine-specific transporter subunit IIBC [K02804; EC 2.7.1.193]
* GU3_11800: phosphoenolpyruvate-protein phosphotransferase [K23993; EC 2.7.3.9, 2.7.1.202]
* GU3_11790: PTS system, fructose-specific IIBC component [K02770; EC 2.7.1.202]
* GU3_11795: 1-phosphofructokinase [K00882; EC 2.7.1.56]
* GU3_04730: phosphoenolpyruvate-protein phosphotransferase [K08484; EC 2.7.3.9]
* GU3_04140: phosphotransferase system, phosphocarrier protein HPr [K08485]
* GU3_04150: hypothetical protein [K02806; EC 2.7.1.-]

This pathway is Phosphotransferase system (PTS) - Oceanimonas sp. GK1.
KEGG pathway oce02060
Class: Environmental Information Processing > Membrane transport

The phosphoenolpyruvate (PEP)-dependent phosphotransferase system (PTS) is a major mechanism used by bacteria for uptake of carbohydrates, particularly hexoses, hexitols, and disaccharides, where the source of energy is from PEP. The PTS consists of two general components, enzyme I (EI) and histidine phosphocarrier protein (HPr), and of membrane-bound sugar specific permeases (enzymes II). Each enzyme II (EII) complex consists of one or two hydrophobic integral membrane domains (domains C and D) and two hydrophilic domains (domains A and B). EII complexes may exist as distinct proteins or as a single multidomain protein. The PTS catalyzes the uptake of carbohydrates and their conversion into their respective phosphoesters during transport. There are four successive phosphoryl transfers in the PTS. Initial autophosphorylation of EI, using PEP as a substrate, is followed by transfer of the phosphoryl group from EI to HPr. EIIA catalyzes the self-phosphoryl transfer from HPr after which the phosphoryl group is transferred to histidine or cysteine residues of EIIB. The sugar is transported through the membrane-bound EIIC and is phosphorylated by the appropriate sugar-specific EIIB.
